Gut microbiome atlas model msp_1278: Valine, leucine and isoleucine degradation
Organism: unclassified Mediterranea (metagenomic species pangenome msp_1278)
11 reactions.
The model file names no subsystems; reactions are grouped by the subsystem or pathway that their identifiers have in BiGG, VMH, KEGG or MetaCyc, so a group may be only a fragment of its pathway.

1. (R)-2-Methyl-3-oxopropanoyl-CoA CoA-carbonylmutase (rxn00602), EC 5.4.99.2
   L-methylmalonyl-CoA <-> Succinyl-CoA  (cytosol)

2. L-Leucine:2-oxoglutarate aminotransferase (rxn00806), EC 2.6.1.42, 2.6.1.6, 2.6.1.67
   2-Oxoglutarate + L-Leucine <-> L-Glutamate + 4MOP  (cytosol)

3. L-Valine:2-oxoglutarate aminotransferase (rxn00903), EC 2.6.1.42, 2.6.1.6
   2-Oxoglutarate + L-Valine <-> L-Glutamate + 3-Methyl-2-oxobutanoate  (cytosol)

4. L-Isoleucine:2-oxoglutarate aminotransferase (rxn01575), EC 2.6.1.42
   2-Oxoglutarate + L-Isoleucine <-> L-Glutamate + 3MOP  (cytosol)

5. L-3-Amino-isobutanoate:2-oxoglutarate aminotransferase (rxn02926), EC 2.6.1.22
   2-Oxoglutarate + L-3-Amino-isobutyrate <-> L-Glutamate + 3-Oxo-2-methylpropanoate  (cytosol)

6. (S)-Methylmalonate semialdehyde:NAD+ oxidoreductase (rxn02729), EC 1.2.1.3
   H2O + NAD + 3-Oxo-2-methylpropanoate -> NADH + 2 H+ + Methylmalonate  (cytosol)

7. (S)-3-methyl-2-oxopentanoate:ferredoxin oxidoreductase(decarboxylating (rxn14109), EC 1.2.7.7
   CoA + 3MOP + 2 Oxidizedferredoxin <-> CO2 + H+ + 2-Methylbutyryl-CoA + 2 Reducedferredoxin  (cytosol)

8. 3-methyl-2-oxobutanoate:ferredoxin oxidoreductase(decarboxylating (rxn13962), EC 1.2.7.7
   CoA + 3-Methyl-2-oxobutanoate + 2 Oxidizedferredoxin <-> CO2 + H+ + Isobutyryl-CoA + 2 Reducedferredoxin  (cytosol)

9. 4-methyl-2-oxopentanoate:ferredoxin oxidoreductase (decarboxylating (rxn14152), EC 1.2.7.7
   CoA + 4MOP + 2 Oxidizedferredoxin <-> CO2 + H+ + Isovaleryl-CoA + 2 Reducedferredoxin  (cytosol)

10. Propanoyl-CoA:carbon-dioxide ligase (ADP-forming) (rxn01355), EC 6.4.1.3
   ATP + Propionyl-CoA + H2CO3 -> ADP + Phosphate + H+ + D-methylmalonyl-CoA  (cytosol)

11. (R)-2-Methyl-3-oxopropanoyl-CoA 2-epimerase (rxn01996), EC 5.1.99.1
   L-methylmalonyl-CoA <-> D-methylmalonyl-CoA  (cytosol)